Organism: Spirodela polyrhiza
Source: MapMan bin assignment (MapMan store resource 545)

Genes assigned to this bin (2):
- spipo9g0023000
- spipo3g0108900

MapMan bin: Protein biosynthesis > ribosome biogenesis > rRNA biosynthesis > post-transcriptional rRNA modification > methylation > C/D small nucleolar ribonucleoprotein (snoRNP) rRNA methylation complex > component Snu13
Identifier: 17.1.1.2.1.5.4
Parent bin: Protein biosynthesis > ribosome biogenesis > rRNA biosynthesis > post-transcriptional rRNA modification > methylation > C/D small nucleolar ribonucleoprotein (snoRNP) rRNA methylation complex
